L-homocysteine biosynthesis in Metarhizium album ARSEF 1941

Class: Amino-acid biosynthesis. Proteins placed by automatic annotation (unreviewed entries).

Sub-pathway: L-homocysteine from S-adenosyl-L-homocysteine
Step 1 of 1: adenosylhomocysteinase (EC 3.13.2.1). Genes: MAM_01398 (A0A0B2X591)
  S-adenosyl-L-homocysteine + H2O = L-homocysteine + adenosine [RHEA:21708]
